Chromatin organisation > nucleosome remodeling > ISWI chromatin remodeling complexes > ISWI-CDM complex
Citrus clementina, MapMan bin assignment (PLAZA 5.0)

Identifier: 12.4.2.2
Parent bin: Chromatin organisation > nucleosome remodeling > ISWI chromatin remodeling complexes
Child terms with annotated genes: Chromatin organisation > nucleosome remodeling > ISWI chromatin remodeling complexes > ISWI-CDM complex > component DDP (2); Chromatin organisation > nucleosome remodeling > ISWI chromatin remodeling complexes > ISWI-CDM complex > component MSI3 (1)

Chromatin organisation > nucleosome remodeling > ISWI chromatin remodeling complexes > ISWI-CDM complex > component DDP (2):
- LOC18035681 (DDT domain-containing protein PTM)
- LOC18053146 (DDT domain-containing protein PTM)

Chromatin organisation > nucleosome remodeling > ISWI chromatin remodeling complexes > ISWI-CDM complex > component MSI3 (1):
LOC18033859
